L-proline biosynthesis in Methylomonas lenta

Class: Amino-acid biosynthesis. Proteins placed by automatic annotation (unreviewed entries).

Sub-pathway: L-glutamate 5-semialdehyde from L-glutamate
Step 1 of 2: glutamate 5-kinase (EC 2.7.2.11). Genes: proB (A1359_04725, A0A177NMS0)
  L-glutamate + ATP = L-glutamyl 5-phosphate + ADP [RHEA:14877]
Step 2 of 2: glutamate-5-semialdehyde dehydrogenase (EC 1.2.1.41). Genes: proA (A1359_16720, A0A177MZI6), proA (A1359_11860, A0A177N6Z8)
  L-glutamate 5-semialdehyde + phosphate + NADP(+) = L-glutamyl 5-phosphate + NADPH + H(+) [RHEA:19541]

Sub-pathway: L-proline from L-glutamate 5-semialdehyde
Step 1 of 1: pyrroline-5-carboxylate reductase (EC 1.5.1.2). Genes: proC (A1359_10560, A0A177N987)
  L-proline + NAD(+) = (S)-1-pyrroline-5-carboxylate + NADH + 2 H(+) [RHEA:14105]
  L-proline + NADP(+) = (S)-1-pyrroline-5-carboxylate + NADPH + 2 H(+) [RHEA:14109]
